AGORA2 Dorea formicigenerans ERR2230157: Pyruvate metabolism
Organism: Dorea formicigenerans ERR2230157
17 reactions and 21 genes.

reaction | equation | compartment | EC | gene rule | PMID
aldehyde dehydrogenase (aminoacetaldehyde, nad[c]) | Aminoacetaldehyde + Water + Nicotinamide adenine dinucleotide <-> Glycine + 2 proton + Nicotinamide adenine dinucleotide - reduced | cytosol | 1.2.1.3 | ERR2230157.contigs.RAST.CDS.1360 | -
acetaldehyde dehydrogenase (acetylating) | Acetaldehyde + Coenzyme A + Nicotinamide adenine dinucleotide <-> Acetyl-CoA + proton + Nicotinamide adenine dinucleotide - reduced | cytosol | 1.2.1.10 | ERR2230157.contigs.RAST.CDS.1470 | -
Acetyl-CoA:carbon-dioxide ligase (ADP-forming) | Acetyl-CoA + Carboxybiotin-carboxyl-carrier protein -> Holocarboxylase (biotin covalent bound to Lys residue of apoC) + Malonyl-CoA | cytosol | 6.4.1.2 | (ERR2230157.contigs.RAST.CDS.1028 or ERR2230157.contigs.RAST.CDS.2840) and ERR2230157.contigs.RAST.CDS.2840 | -
Pyruvate-flavodoxin oxidoreductase (EC 1.2.7.-) | Acetyl-CoA + Carbon dioxide + Reduced ferredoxin <-> Coenzyme A + Oxidized ferredoxin + proton + Pyruvate | cytosol | 1.2.7.1 | ERR2230157.contigs.RAST.CDS.549 or ERR2230157.contigs.RAST.CDS.546 or ERR2230157.contigs.RAST.CDS.547 or ERR2230157.contigs.RAST.CDS.548 or ERR2230157.contigs.RAST.CDS.1241 | -
pyruvate formate lyase | Coenzyme A + Pyruvate -> Acetyl-CoA + Formate | cytosol | 2.3.1.54 | ERR2230157.contigs.RAST.CDS.2715 or (ERR2230157.contigs.RAST.CDS.2716 or ERR2230157.contigs.RAST.CDS.3251) | -
phosphotransacetylase | Acetyl-CoA + hydrogenphosphate <-> Acetyl phosphate + Coenzyme A | cytosol | 2.3.1.8 | ERR2230157.contigs.RAST.CDS.2674 | -
acetate kinase | Acetate + ATP <-> Acetyl phosphate + ADP | cytosol | 2.7.2.1 | ERR2230157.contigs.RAST.CDS.2675 | -
alcohol dehydrogenase (glycerol) | D-Glyceraldehyde + proton + Nicotinamide adenine dinucleotide - reduced <-> Glycerol + Nicotinamide adenine dinucleotide | cytosol | 1.1.1.1 | ERR2230157.contigs.RAST.CDS.1470 | -
alcohol dehydrogenase (butanol) | butanol + Nicotinamide adenine dinucleotide <-> Butanal + proton + Nicotinamide adenine dinucleotide - reduced | cytosol | 1.1.1.- | ERR2230157.contigs.RAST.CDS.418 and unknown gene | -
Dihydroxyacetone phosphotransferase | glycerone + Phosphoenolpyruvate -> Dihydroxyacetone phosphate + Pyruvate | cytosol | 2.7.1.121 | ERR2230157.contigs.RAST.CDS.1906 | -
Methylglyoxal Synthase | Dihydroxyacetone phosphate -> methylglyoxal + hydrogenphosphate | cytosol | 4.2.3.3 | ERR2230157.contigs.RAST.CDS.2751 | -
Lactoylglutathione Lyase | Reduced glutathione + methylglyoxal -> (R)-S-lactoylglutathionate(1-) | cytosol | 4.4.1.5 | ERR2230157.contigs.RAST.CDS.2488 | -
Hydroxyacylglutathione Hydrolase | Water + (R)-S-lactoylglutathionate(1-) -> Reduced glutathione + proton + D-lactate | cytosol | 3.1.2.6 | ERR2230157.contigs.RAST.CDS.1659 | -
L-Lactate dehydrogenase, irreversible | 2 Ferricytochrome c + L-lactate -> 2 Ferrocytochrome C + 2 proton + Pyruvate | cytosol | - | ERR2230157.contigs.RAST.CDS.2183 | -
L-Lactate dehydrogenase (ubiquinone) | L-lactate + Ubiquinone-8 -> Pyruvate + Ubiquinol-8 | cytosol | 1.1.2.3 | ERR2230157.contigs.RAST.CDS.2183 | -
L-Lactate dehydrogenase (menaquinone) | L-lactate + Menaquinone 8 -> Menaquinol 8 + Pyruvate | cytosol | 1.1.2.3 | ERR2230157.contigs.RAST.CDS.2183 | -
Malic Enzyme (NADP) | L-malate + Nicotinamide adenine dinucleotide phosphate -> Carbon dioxide + Nicotinamide adenine dinucleotide phosphate - reduced + Pyruvate | cytosol | 1.1.1.40 | ERR2230157.contigs.RAST.CDS.582 | -